Lipoprotein biosynthesis (signal peptide cleavage) in Kocuria marina subsp. indica

Class: Protein modification. Proteins placed by automatic annotation (unreviewed entries).

Other members. Genes: lspA (SAMN06296028_10189, A0A1X7C233), lspA (SAMN06296028_11278, A0A1X7DKC9)
